Clusters of the STRING functional association network
Organism: Giardia lamblia ATCC 50803
Each line gives the genes, then the name.

GL50803_137745, GL50803_4369, GL50803_24636, GL50803_5631, GL50803_14195, GL50803_9487, GL50803_17073, GL50803_7615, GL50803_17291, GL50803_6918, GL50803_6980, MCM7, FEN1, BIVM, GL50803_34058, GL50803_137731, GL50803_23185, GL50803_17465, GL50803_15239, GL50803_16127, GL50803_9287, GL50803_7207, GL50803_35094, GL50803_17438, GL50803_16805, GL50803_23064, GL50803_16810, GL50803_13075, GL50803_6564, GL50803_17103, MCM7-3, GL50803_10775, GL50803_17390, GL50803_15392, GL50803_89112, GL50803_16214, GL50803_112076, GL50803_16188, GL50803_9922, GL50803_14493, GL50803_14095, GL50803_7890, GL50803_27326, GL50803_16149, GL50803_7648, GL50803_7649, GL50803_114670, GL50803_14208, GL50803_32879, GL50803_5925, GL50803_15145, GL50803_113252, GL50803_13346, GL50803_17495, GL50803_13104, GL50803_27735, GL50803_103935, GL50803_33083 -> DNA metabolic process
GL50803_4369, GL50803_24636, GL50803_5631, GL50803_14195, GL50803_9487, GL50803_17073, GL50803_7615, GL50803_17291, GL50803_6918, GL50803_6980, MCM7, FEN1, BIVM, GL50803_34058, GL50803_137731, GL50803_16127, GL50803_9287, GL50803_35094, GL50803_17438, GL50803_16805, GL50803_23064, GL50803_16810, GL50803_13075, GL50803_6564, GL50803_17103, MCM7-3, GL50803_10775, GL50803_17390, GL50803_15392, GL50803_89112, GL50803_16214, GL50803_112076, GL50803_9922, GL50803_14493, GL50803_14095, GL50803_7890, GL50803_27326, GL50803_16149, GL50803_7649, GL50803_114670, GL50803_14208, GL50803_5925, GL50803_15145, GL50803_113252, GL50803_13346, GL50803_17495, GL50803_13104, GL50803_27735, GL50803_103935, GL50803_33083 -> DNA metabolic process
GL50803_24636, GL50803_5631, GL50803_14195, GL50803_7615, GL50803_17291, GL50803_6980, MCM7, FEN1, BIVM, GL50803_34058, GL50803_137731, GL50803_16127, GL50803_9287, GL50803_35094, GL50803_17438, GL50803_16805, GL50803_23064, GL50803_13075, GL50803_6564, GL50803_17103, MCM7-3, GL50803_10775, GL50803_17390, GL50803_15392, GL50803_89112, GL50803_16214, GL50803_112076, GL50803_9922, GL50803_14493, GL50803_14095, GL50803_7890, GL50803_27326, GL50803_16149, GL50803_7649, GL50803_114670, GL50803_14208, GL50803_5925, GL50803_15145, GL50803_113252, GL50803_13346, GL50803_17495, GL50803_13104, GL50803_27735, GL50803_103935, GL50803_33083 -> DNA metabolic process
GL50803_24636, GL50803_17291, GL50803_6980, MCM7, GL50803_137731, GL50803_16127, GL50803_9287, GL50803_35094, GL50803_16805, GL50803_23064, GL50803_6564, GL50803_17103, MCM7-3, GL50803_10775, GL50803_17390, GL50803_15392, GL50803_89112, GL50803_16214, GL50803_112076, GL50803_14095, GL50803_27326, GL50803_7649, GL50803_114670, GL50803_14208, GL50803_15145 -> DNA replication
GL50803_24636, GL50803_6980, GL50803_16127, GL50803_9287, GL50803_35094, GL50803_23064, GL50803_6564, GL50803_10775, GL50803_15392, GL50803_14095, GL50803_27326, GL50803_7649, GL50803_114670, GL50803_14208, GL50803_15145 -> DNA strand elongation
GL50803_6980, GL50803_35094, GL50803_10775, GL50803_27326, GL50803_114670 -> Replisome
GL50803_24636, GL50803_16127, GL50803_9287, GL50803_15392, GL50803_14095 -> DNA replication factor C complex
GL50803_17291, MCM7, GL50803_137731, GL50803_16805, GL50803_17103, MCM7-3, GL50803_17390, GL50803_89112, GL50803_16214, GL50803_112076 -> Activation of the pre-replicative complex
GL50803_137731, MCM7-3, GL50803_17390, GL50803_89112, GL50803_16214 -> Double-strand break repair via break-induced replication
GL50803_5631, GL50803_14195, GL50803_7615, FEN1, GL50803_34058, GL50803_17438, GL50803_13075, GL50803_9922, GL50803_14493, GL50803_16149, GL50803_5925, GL50803_113252, GL50803_13346, GL50803_17495, GL50803_13104, GL50803_27735, GL50803_103935, GL50803_33083 -> DNA damage sensor activity, and HDR through Single Strand Annealing (SSA)
GL50803_5631, GL50803_7615, FEN1, GL50803_17438, GL50803_13075, GL50803_14493, GL50803_5925, GL50803_13346, GL50803_17495, GL50803_27735, GL50803_103935 -> HDR through Single Strand Annealing (SSA), and Mre11 complex
GL50803_7615, GL50803_17438, GL50803_13075, GL50803_5925, GL50803_103935 -> HDR through Single Strand Annealing (SSA)
GL50803_14195, GL50803_34058, GL50803_9922, GL50803_113252, GL50803_33083 -> Mismatched DNA binding
GL50803_137745, GL50803_7207, GL50803_16188, GL50803_7648, GL50803_32879 -> Cohesin complex, and Smc5-Smc6 complex
GL50803_102890, GL50803_16802, GL50803_17139, GL50803_16224, GL50803_17505, MCM7-2, GL50803_10908, GL50803_15397, GL50803_3977, GL50803_4405, GL50803_2661, GL50803_90767, GL50803_9422, GL50803_12095, GL50803_16425, GL50803_8827, GL50803_90575, GL50803_15962, GL50803_91480, GL50803_104150, GL50803_100955, GL50803_14488, GL50803_96399, GL50803_8037, GL50803_16945, GL50803_5358, GL50803_14048 -> Mitotic cell cycle, and Spindle midzone
GL50803_102890, GL50803_16224, GL50803_4405, GL50803_90767, GL50803_16425, GL50803_90575, GL50803_104150, GL50803_100955, GL50803_96399, GL50803_16945, GL50803_5358, GL50803_14048 -> Mixed, incl. Kinetochore, and Spindle midzone
GL50803_102890, GL50803_4405, GL50803_90767, GL50803_90575, GL50803_104150, GL50803_100955, GL50803_5358 -> Spindle checkpoint signaling, and Spindle midzone
GL50803_16802, GL50803_17139, GL50803_17505, MCM7-2, GL50803_10908, GL50803_15397, GL50803_3977, GL50803_2661, GL50803_9422, GL50803_12095, GL50803_8827, GL50803_14488, GL50803_8037 -> Cell cycle phase transition, and Cell cycle
GL50803_17505, GL50803_15397, GL50803_3977, GL50803_2661, GL50803_14488, GL50803_8037 -> Cyclin-dependent protein kinase holoenzyme complex, and Cell cycle phase transition
GL50803_4084, GL50803_5347, GL50803_5938, GL50803_17044, GL50803_6626, GL50803_15279 -> Reproduction, and DNA-binding transcription factor activity
GL50803_88082, GL50803_14584, GL50803_4509, GL50803_11953, GL50803_9489, GL50803_9079, GL50803_4502, GL50803_16636, GL50803_10856, GL50803_17065, GL50803_9376, GL50803_91761, GL50803_7569, GL50803_8003, GL50803_7356, GL50803_17224, Sec1, GL50803_137698, GL50803_9541, GL50803_7306, GL50803_95269, GL50803_8524, GL50803_17164, GL50803_42442, GL50803_9593, GL50803_86681, GL50803_22454, GL50803_8789, GL50803_94322, GL50803_11220, GL50803_17109, GL50803_16773, GL50803_14068, GL50803_13528, GL50803_14469, GL50803_15204, GL50803_2562, GL50803_16520, GL50803_16521, GL50803_10939, GL50803_114776, GL50803_38578, GL50803_102263, GL50803_7309, GL50803_96994, GL50803_9558, GL50803_940, GL50803_112103, GL50803_3869 -> Golgi vesicle transport, and SNARE binding
GL50803_14584, GL50803_9489, GL50803_16636, GL50803_10856, GL50803_91761, GL50803_7356, GL50803_17224, Sec1, GL50803_7306, GL50803_8524, GL50803_42442, GL50803_8789, GL50803_94322, GL50803_11220, GL50803_17109, GL50803_16773, GL50803_13528, GL50803_14469, GL50803_16521, GL50803_10939, GL50803_114776, GL50803_38578, GL50803_102263, GL50803_7309, GL50803_96994, GL50803_940, GL50803_3869 -> Mixed, incl. SNARE binding, and acyl-CoA binding
GL50803_9489, GL50803_10856, GL50803_91761, GL50803_7356, GL50803_17224, GL50803_7306, GL50803_11220, GL50803_16773, GL50803_14469, GL50803_16521, GL50803_114776, GL50803_38578, GL50803_7309, GL50803_96994, GL50803_3869 -> SNARE binding, and SNARE interactions in vesicular transport
GL50803_9489, GL50803_10856, GL50803_91761, GL50803_17224, GL50803_7306, GL50803_11220, GL50803_16521, GL50803_114776, GL50803_96994, GL50803_3869 -> SNARE complex, and Synaptobrevin
GL50803_9489, GL50803_91761, GL50803_17224, GL50803_11220, GL50803_114776 -> SNARE complex disassembly, and SNARE interactions in vesicular transport
GL50803_10856, GL50803_7306, GL50803_16521, GL50803_96994, GL50803_3869 -> SNARE complex
GL50803_14584, GL50803_16636, GL50803_8524, GL50803_42442, GL50803_8789, GL50803_94322, GL50803_10939, GL50803_102263 -> acyl-CoA binding, and ClpA/B family
GL50803_88082, GL50803_4509, GL50803_11953, GL50803_9079, GL50803_4502, GL50803_17065, GL50803_9376, GL50803_7569, GL50803_8003, GL50803_137698, GL50803_9541, GL50803_95269, GL50803_17164, GL50803_9593, GL50803_86681, GL50803_22454, GL50803_14068, GL50803_15204, GL50803_2562, GL50803_16520, GL50803_9558, GL50803_112103 -> Endoplasmic reticulum to Golgi vesicle-mediated transport
GL50803_17065, GL50803_9376, GL50803_7569, GL50803_8003, GL50803_137698, GL50803_9541, GL50803_95269, GL50803_17164, GL50803_14068, GL50803_2562, GL50803_16520, GL50803_9558 -> ER to Golgi transport vesicle membrane, and TRAPP complex
GL50803_17065, GL50803_9376, GL50803_137698, GL50803_2562, GL50803_16520 -> ER to Golgi transport vesicle membrane
GL50803_8003, GL50803_9541, GL50803_95269, GL50803_14068, GL50803_9558 -> TRAPP complex
GL50803_88082, GL50803_4509, GL50803_11953, GL50803_9079, GL50803_4502, GL50803_22454, GL50803_15204 -> emp24/gp25L/p24 family/GOLD, and COPI vesicle coat
GL50803_2925, GL50803_13523, GL50803_16979, GL50803_16675, GL50803_41927, GL50803_7562, GL50803_11495, GL50803_11204, GL50803_17082, GL50803_33932, GL50803_12157, GL50803_8497, GL50803_13109 -> RAB geranylgeranylation, and Signal recognition particle receptor beta subunit
GL50803_16675, GL50803_11495, GL50803_17082, GL50803_8497, GL50803_13109 -> Rab-protein geranylgeranyltransferase complex, and Small GTPase mediated signal transduction
GL50803_17604, GL50803_112875, GL50803_102108, GL50803_17278, GL50803_16355, GL50803_15304, GL50803_21423, GL50803_2538, GL50803_17304, GL50803_16889, GL50803_17195, GL50803_13735, GL50803_8850, GL50803_2834, GL50803_16364, GL50803_12223, GL50803_13352, GL50803_17561, GL50803_8917, GL50803_5328, GL50803_91198, GL50803_14373, GL50803_15339, GL50803_89622 -> Mixed, incl. AP-type membrane coat adaptor complex, and Clathrin-mediated endocytosis
GL50803_112875, GL50803_102108, GL50803_17278, GL50803_16355, GL50803_21423, GL50803_2538, GL50803_17304, GL50803_17195, GL50803_2834, GL50803_16364, GL50803_12223, GL50803_13352, GL50803_17561, GL50803_8917, GL50803_5328, GL50803_91198, GL50803_14373, GL50803_15339, GL50803_89622 -> AP-type membrane coat adaptor complex, and Clathrin-mediated endocytosis
GL50803_112875, GL50803_102108, GL50803_17278, GL50803_21423, GL50803_17304, GL50803_17195, GL50803_16364, GL50803_13352, GL50803_8917, GL50803_5328, GL50803_91198, GL50803_14373, GL50803_15339, GL50803_89622 -> AP-type membrane coat adaptor complex, and Clathrin vesicle coat
GL50803_17304, GL50803_17195, GL50803_8917, GL50803_5328, GL50803_15339 -> Clathrin adaptor complex
GL50803_17278, GL50803_21423, GL50803_16364, GL50803_91198, GL50803_89622 -> Lysosome Vesicle Biogenesis
GL50803_86511, GL50803_16667, GL50803_9870, GL50803_113892, GL50803_10911, GL50803_17068, GL50803_30476, GL50803_14460, GL50803_112696, GL50803_17170, GL50803_17174, GL50803_17417, GL50803_15063, GL50803_9062, GL50803_21118, GL50803_137695, GL50803_17558 -> Mixed, incl. AMP-binding enzyme, and Peptidyl-threonine modification
